Selenocompound metabolism in Streptococcus symci
Subsystem of 2588991.3 (emmamglass/ProbioticsAndWomensHealth), a genome-scale metabolic model of Streptococcus symci. It holds 6 reactions and 16 genes.
The model file names no subsystems; reactions are grouped by the subsystem or pathway that their identifiers have in BiGG, VMH, KEGG or MetaCyc, so a group may be only a fragment of its pathway.
The model names genes by KEGG entries, such as pasa:BAOM_2122. These are probably homologs, not this organism's own genes.

reaction | equation | compartment | EC | gene rule | PMID
rxn32752_c: Hydrogen selenide:NADP+ oxidoreductase | 3 NADPH + Selenite + 4 H+ ⇌ 3 NADP + Selenide + 3 H2O | cytosol | 1.8.1.-, 1.8.1.9 | pasa:BAOM_2122 or sphe:GFH32_17950 or spn:SP_1458 or msal:DSM43276_02439 or pdq:CL55_00015450 | -
rxn16213_c: methaneselenol:NADP+ oxidoreductase | Methylselenic acid + 2 NADPH + 3 H+ ⇌ Methaneselenol + 2 H2O + 2 NADP | cytosol | 1.8.1.9 | pasa:BAOM_2122 or sphe:GFH32_17950 or spn:SP_1458 or msal:DSM43276_02439 or pdq:CL55_00015450 | -
rxn23129_c: ATP:selenate adenylyltransferase | Selenate + ATP ⇌ PPi + Adenylylselenate | cytosol | 2.7.7.4 | rpe:RPE_1761 or bvl:BF3285c1_0489 or gur:Gura_3828 or fer:FNB15_04195 or cfm:BJL90_12025 or rpd:RPD_1153 or bob:GN304_01215 | -
rxn31264_c: O-phosphorylhomoserine phosphate-lyase (adding selenocysteine) | O-Phosphorylhomoserine + Selenocysteine ⇌ Phosphate + Selenocystathionine | cytosol | 2.5.1.48 | sgw:D7D53_05715 | -
rxn03379_c: Selenocystathionine L-homocysteine-lyase (deaminating) | Selenocystathionine + H2O ⇌ NH3 + Pyruvate + Selenohomocysteine | cytosol | 4.4.1.8 | smb:smi_1507 | -
rxn16206_c: 5-methyltetrahydropteroyltri-L-glutamate:L-selenohomocysteine Se-methyltransferase | Selenohomocysteine + 5-Methyltetrahydropteroyltri-L-glutamate ⇌ Selenomethionine + Tetrahydropteroyltri-L-glutamate | cytosol | 2.1.1.13, 2.1.1.14 | sgw:D7D53_01155 or daa:AKL17_2636 | -